Organism: Actibacterium naphthalenivorans. Proteins placed by automatic annotation (unreviewed entries).

Member: 3-hydroxyisobutyrate dehydrogenase (EC 1.1.1.31). Genes: GGR17_001480 (A0A840CEI1)
  3-hydroxy-2-methylpropanoate + NAD(+) = 2-methyl-3-oxopropanoate + NADH + H(+) [RHEA:17681]

Pathway: L-valine degradation (amino-acid degradation) in Actibacterium naphthalenivorans.
